Complex: Predicted complex DIRAS1-DIRAS2-SLC9A5-UNC13B and others
Organism: Homo sapiens
Complex Portal accession: CPX-18819

Components:
1. UNC13B (Protein unc-13 homolog B, UniProt O14795)
2. DIRAS1 (GTP-binding protein Di-Ras1, UniProt O95057)
3. SLC9A5 (Sodium/hydrogen exchanger 5, UniProt Q14940)
4. ZNF274 (Neurotrophin receptor-interacting factor homolog, UniProt Q96GC6)
5. DIRAS2 (GTP-binding protein Di-Ras2, UniProt Q96HU8)

hu.MAP: huMAP3_02110.1
Evidence: machine learning method evidence used in automatic assertion (ECO:0008004)